EMBL GEMs Roseomonas gilardii U14 5: Folate Metabolism
Organism: Roseomonas gilardii U14 5
13 reactions and 12 genes.
The model file names no subsystems; reactions are grouped by the subsystem or pathway that their identifiers have in BiGG, VMH, KEGG or MetaCyc, so a group may be only a fragment of its pathway.

1. Alkaline phosphatase  Dihydroneopterin (AKP1), EC 3.1.3.1
   2-Amino-4-hydroxy-6-(erythro-1,2,3-trihydroxypropyl)dihydropteridine triphosphate + 3 H2O -> Dihydroneopterin + 2 H+ + 3 Phosphate  (cytosol)
   Genes: WP_075799236.1

2. Glycolaldehyde dehydrogenase (GCALDD), EC 1.2.1.21
   Glycolaldehyde + H2O + Nicotinamide adenine dinucleotide -> Glycolate + 2 H+ + Nicotinamide adenine dinucleotide - reduced  (cytosol)
   Genes: WP_075799607.1 or WP_075800635.1

3. 2-amino-4-hydroxy-6-hydroxymethyldihydropteridine diphosphokinase (HPPK)
   ATP + 2 Amino 4 hydroxy 6 hydroxymethyl 7 8 dihydropteridine -> AMP + H+ + 2 Amino 4 hydroxy 6 hydroxymethyl 7 8 dihydropteridine diphosphate  (cytosol)
   Genes: WP_075798087.1

4. Dihydropteroate synthase (FOLD3), EC 2.5.1.15
   4-Aminobenzoate + 2 Amino 4 hydroxy 6 hydroxymethyl 7 8 dihydropteridine diphosphate -> Dihydropteroate + Diphosphate  (cytosol)
   Genes: WP_075798087.1 or WP_075799991.1

5. Methylenetetrahydrofolate dehydrogenase (NADP) (MTHFD), EC 1.5.1.5
   5,10-Methylenetetrahydrofolate + Nicotinamide adenine dinucleotide phosphate <-> 5,10-Methenyltetrahydrofolate + Nicotinamide adenine dinucleotide phosphate - reduced  (cytosol)
   Genes: WP_075799742.1

6. Methenyltetrahydrofolate cyclohydrolase (MTHFC), EC 3.5.4.9
   H2O + 5,10-Methenyltetrahydrofolate <-> 10-Formyltetrahydrofolate + H+  (cytosol)
   Genes: WP_075797389.1 or WP_075799742.1

7. Formyltetrahydrofolate deformylase (FTHFD), EC 3.5.1.10
   10-Formyltetrahydrofolate + H2O -> Formate + H+ + 5,6,7,8-Tetrahydrofolate  (cytosol)
   Genes: WP_075800181.1

8. Formate-tetrahydrofolate ligase (FTHFLi), EC 6.3.4.3
   ATP + Formate + 5,6,7,8-Tetrahydrofolate -> 10-Formyltetrahydrofolate + ADP + Phosphate  (cytosol)
   Genes: WP_075797389.1

9. Tetrahydrofolate aminomethyltransferase (THFAT), EC 2.1.2.10
   H2O + 5,10-Methenyltetrahydrofolate -> 5-Formyltetrahydrofolate + H+  (cytosol)
   Genes: WP_075798074.1

10. 5 formethyltetrahydrofolate cyclo ligase (FTHFCL), EC 6.3.3.2
   5-Formyltetrahydrofolate + ATP -> ADP + 5,10-Methenyltetrahydrofolate + Phosphate  (cytosol)
   Genes: WP_075798348.1

11. Methylenetetrahydrofolate dehydrogenase  NAD (MTHFD2i), EC 1.5.1.15
   5,10-Methylenetetrahydrofolate + Nicotinamide adenine dinucleotide -> 5,10-Methenyltetrahydrofolate + Nicotinamide adenine dinucleotide - reduced  (cytosol)
   Genes: WP_075800727.1

12. 5,10-methylenetetrahydrofolate reductase (NADH) (MTHFR2), EC 1.5.1.20
   2 H+ + 5,10-Methylenetetrahydrofolate + Nicotinamide adenine dinucleotide - reduced -> 5-Methyltetrahydrofolate + Nicotinamide adenine dinucleotide  (cytosol)
   Genes: WP_083671120.1

13. 5,10-methylenetetrahydrofolate reductase (NADH) (MTHFR2_1), EC 1.5.1.20
   H+ + 5,10-Methylenetetrahydrofolate + Nicotinamide adenine dinucleotide - reduced -> 5-Methyltetrahydrofolate + Nicotinamide adenine dinucleotide  (cytosol)
   Genes: WP_083671120.1

Genes: WP_075799236.1, WP_075798087.1, WP_075799991.1, WP_075798348.1, WP_075800181.1, WP_075797389.1, WP_075799607.1, WP_075800635.1, WP_075799742.1, WP_075800727.1, WP_083671120.1, WP_075798074.1